Organism: Zea mays

Receptors in cell-cell communication lists:
A0A1D6K6W2: listed by PlantPhoneDB; from orthologs
A0A1D6K6W3: listed by PlantPhoneDB; from orthologs
A0A1D6K6W4: listed by PlantPhoneDB; from orthologs
A0A317YIW0: listed by PlantPhoneDB; from orthologs
B6TCI5: listed by PlantPhoneDB; from orthologs

Ligand: LOC100381759